One subsystem of AGORA2 Porphyromonas endodontalis ATCC 35406, a genome-scale metabolic model of Porphyromonas endodontalis ATCC 35406, version 2.01: 3 reactions and 4 genes.
Reactions are grouped by the subsystem they have in other AGORA2 strains.

reaction | equation | compartment | EC | gene rule | PMID
Alanyl Aminopeptidase (Cys-Gly) | L-cysteinylglycine + H2O → L-cysteine + Glycine | cytoplasm | 3.4.11.1, 3.4.11.2, 3.4.11.23, 3.4.13.-, 3.4.13.18 | g.2242.peg.1180 or g.2242.peg.1042 or g.2242.peg.546 | -
Gamma-glutamyltransferase | L-cysteinylglycine + L-glutamate → Reduced glutathione + H2O | cytoplasm | 2.3.2.2 | - | -
Glutathione Peroxidase | 2 Reduced glutathione + Hydrogen peroxide → Oxidized glutathione + 2 H2O | cytoplasm | 1.11.1.9 | g.2242.peg.1767 or g.2242.peg.1767 | -

Subsystem: Glutathione metabolism